Nucleotide Metabolism in Pantoea stewartii
Subsystem of Pantoea.stewartii_3_model (LanCong07/maize), a genome-scale metabolic model of Pantoea stewartii. It holds 3 reactions.
The model file names no subsystems; reactions are grouped by the subsystem or pathway that their identifiers have in BiGG, VMH, KEGG or MetaCyc, so a group may be only a fragment of its pathway.

- Cytidine + DTTP <=> CMP + DTDP + H+ in the cytosol. DTTP cytidine 5'-phosphotransferase, no gene assigned.
- ATP + Ammonium + UTP => ADP + CTP + 2 H+ + Phosphate in the cytosol. CTP synthase  NH3 (EC 6.3.4.2), no gene assigned. Rhea 16597, 16598; KEGG R00571; MetaNetX MNXR96944.
- Adenosine + Phosphate <=> Adenine + Alpha-D-Ribose 1-phosphate in the cytosol. Purine-nucleoside phosphorylase (Adenosine), no gene assigned.